Organism: Promicromonospora sukumoe. Proteins placed by automatic annotation (unreviewed entries).

Sub-pathway: L-kynurenine from L-tryptophan
Step 1 of 2: tryptophan 2,3-dioxygenase (EC 1.13.11.11). Genes: kynA (FHX71_004108, A0A7W3PFX8)
  L-tryptophan + O2 = N-formyl-L-kynurenine [RHEA:24536]

Pathway: L-tryptophan degradation via kynurenine pathway (amino-acid degradation) in Promicromonospora sukumoe.
